Pathway: citrullinemia pathway
Species: Mus musculus
Database: Rat Genome Database Pathway Ontology annotations
Description: The condition represents a group of disorders due to argininosuccinate synthase deficiency. The enzyme is a component of the urea cycle pathway.
Identifier: PW:0002143
Synonyms: citrullinemia disease pathway
Parent terms: is a inborn error of urea cycle pathway
Evidence codes: ISO sequence orthology

Genes annotated directly: ISO from SMPDB (13):
Arg1, Gpt, Slc1a5, Got2, Ass1, Slc25a15, Cps1, Asl, Otc, Slc25a12, Slc1a4, Gls2, Glud1
